Sulfur metabolism in Pseudopedobacter saltans DSM 12145
Subsystem of EMBL GEMs Pseudopedobacter saltans DSM 12145, a genome-scale metabolic model of Pseudopedobacter saltans DSM 12145. It holds 3 reactions and 3 genes.
The model file names no subsystems; reactions are grouped by the subsystem or pathway that their identifiers have in BiGG, VMH, KEGG or MetaCyc, so a group may be only a fragment of its pathway.

reaction | equation | compartment | EC | gene rule | PMID
APSR: Adenosine 5'-phosphosulfate reductase; | Adenosine 5'-phosphosulfate + Reduced thioredoxin -> AMP + 2 H+ + Sulfite + Oxidized thioredoxin | cytosol | 1.8.4.10 | WP_013631327.1 | -
SULRi: Sulfite reductase (NADPH2) | 5 H+ + 3 NADPH + Sulfite -> 3 H2O + Hydrogen sulfide + 3 NADP+ | cytosol | 1.8.1.2 | WP_013631325.1 and WP_013634398.1 | -
TSULR3e: Thiosulfate Reductase | 2 Reduced glutathione + Thiosulfate <-> Oxidized glutathione + Hydrogen sulfide + Sulfite | cytosol | 2.8.1.3 | - | -